IMP biosynthesis via de novo pathway in Pseudorhizobium flavum

Class: Purine metabolism. Proteins placed by automatic annotation (unreviewed entries).

Sub-pathway: IMP from 5-formamido-1-(5-phospho-D-ribosyl)imidazole-4-carboxamide
Step 1 of 1: IMP cyclohydrolase (EC 3.5.4.10); phosphoribosylaminoimidazolecarboxamide formyltransferase (EC 2.1.2.3). Genes: purH (HNQ75_003385, A0A7X0DDX6)
  IMP + H2O = 5-formamido-1-(5-phospho-D-ribosyl)imidazole-4-carboxamide [RHEA:18445]
  (6R)-10-formyltetrahydrofolate + 5-amino-1-(5-phospho-beta-D-ribosyl)imidazole-4-carboxamide = 5-formamido-1-(5-phospho-D-ribosyl)imidazole-4-carboxamide + (6S)-5,6,7,8-tetrahydrofolate [RHEA:22192]

Sub-pathway: N(1)-(5-phospho-D-ribosyl)glycinamide from 5-phospho-alpha-D-ribose 1-diphosphate
Step 1 of 2: amidophosphoribosyltransferase (EC 2.4.2.14). Genes: purF (HNQ75_000965, A0A7W9YWP8)
  5-phospho-beta-D-ribosylamine + L-glutamate + diphosphate = 5-phospho-alpha-D-ribose 1-diphosphate + L-glutamine + H2O [RHEA:14905]
Step 2 of 2: phosphoribosylamine--glycine ligase (EC 6.3.4.13). Genes: purD (HNQ75_003129, A0A7X0DFG6)
  5-phospho-beta-D-ribosylamine + glycine + ATP = N(1)-(5-phospho-beta-D-ribosyl)glycinamide + ADP + phosphate + H(+) [RHEA:17453]

Sub-pathway: N(2)-formyl-N(1)-(5-phospho-D-ribosyl)glycinamide from N(1)-(5-phospho-D-ribosyl)glycinamide (10-formyl THF route)
Step 1 of 1: phosphoribosylglycinamide formyltransferase 1 (EC 2.1.2.2). Genes: purN (HNQ75_001022, A0A7W9YVC7)
  N(1)-(5-phospho-beta-D-ribosyl)glycinamide + (6R)-10-formyltetrahydrofolate = N(2)-formyl-N(1)-(5-phospho-beta-D-ribosyl)glycinamide + (6S)-5,6,7,8-tetrahydrofolate + H(+) [RHEA:15053]

Sub-pathway: 5-amino-1-(5-phospho-D-ribosyl)imidazole from N(2)-formyl-N(1)-(5-phospho-D-ribosyl)glycinamide
Step 1 of 2: phosphoribosylformylglycinamidine synthase (EC 6.3.5.3). Genes: purS (HNQ75_000841, A0A7W9YV32), purL (HNQ75_000838, A0A7X0DBT3)
  N(2)-formyl-N(1)-(5-phospho-beta-D-ribosyl)glycinamide + L-glutamine + ATP + H2O = 2-formamido-N(1)-(5-O-phospho-beta-D-ribosyl)acetamidine + L-glutamate + ADP + phosphate + H(+) [RHEA:17129]
Step 1 of 2: phosphoribosylformylglycinamidine synthase (EC 6.3.5.3); glutaminase (EC 3.5.1.2). Genes: purQ (HNQ75_000840, A0A7W9YV76)
  N(2)-formyl-N(1)-(5-phospho-beta-D-ribosyl)glycinamide + L-glutamine + ATP + H2O = 2-formamido-N(1)-(5-O-phospho-beta-D-ribosyl)acetamidine + L-glutamate + ADP + phosphate + H(+) [RHEA:17129]
  L-glutamine + H2O = L-glutamate + NH4(+) [RHEA:15889]
Step 2 of 2: phosphoribosylformylglycinamidine cyclo-ligase (EC 6.3.3.1). Genes: purM (HNQ75_001023, A0A7W9YW07)
  2-formamido-N(1)-(5-O-phospho-beta-D-ribosyl)acetamidine + ATP = 5-amino-1-(5-phospho-beta-D-ribosyl)imidazole + ADP + phosphate + H(+) [RHEA:23032]

Sub-pathway: 5-amino-1-(5-phospho-D-ribosyl)imidazole-4-carboxylate from 5-amino-1-(5-phospho-D-ribosyl)imidazole (N5-CAIR route)
Step 1 of 2: 5-(carboxyamino)imidazole ribonucleotide synthase (EC 6.3.4.18). Genes: purK (HNQ75_000042, A0A7X0DCH0)
  5-amino-1-(5-phospho-beta-D-ribosyl)imidazole + hydrogencarbonate + ATP = 5-carboxyamino-1-(5-phospho-D-ribosyl)imidazole + ADP + phosphate + 2 H(+) [RHEA:19317]
Step 2 of 2: 5-(carboxyamino)imidazole ribonucleotide mutase (EC 5.4.99.18). Genes: purE (HNQ75_000043, A0A7X0DB10)
  5-carboxyamino-1-(5-phospho-D-ribosyl)imidazole + H(+) = 5-amino-1-(5-phospho-D-ribosyl)imidazole-4-carboxylate [RHEA:13193]

Sub-pathway: 5-amino-1-(5-phospho-D-ribosyl)imidazole-4-carboxamide from 5-amino-1-(5-phospho-D-ribosyl)imidazole-4-carboxylate
Step 1 of 2: phosphoribosylaminoimidazolesuccinocarboxamide synthase (EC 6.3.2.6). Genes: purC (HNQ75_000842, A0A7W9YV62), purC (HNQ75_004108, A0A7X0DGF4)
  5-amino-1-(5-phospho-D-ribosyl)imidazole-4-carboxylate + L-aspartate + ATP = (2S)-2-[5-amino-1-(5-phospho-beta-D-ribosyl)imidazole-4-carboxamido]succinate + ADP + phosphate + 2 H(+) [RHEA:22628]
Step 2 of 2: adenylosuccinate lyase (EC 4.3.2.2). Genes: HNQ75_000845 (A0A7W9YUZ4)
  N(6)-(1,2-dicarboxyethyl)-AMP = fumarate + AMP [RHEA:16853]
  (2S)-2-[5-amino-1-(5-phospho-beta-D-ribosyl)imidazole-4-carboxamido]succinate = 5-amino-1-(5-phospho-beta-D-ribosyl)imidazole-4-carboxamide + fumarate [RHEA:23920]

Sub-pathway: formate from 10-formyl-5,6,7,8-tetrahydrofolate
Step 1 of 1: formyltetrahydrofolate deformylase (EC 3.5.1.10). Genes: purU (HNQ75_004100, A0A7W9Z3Z9)
  (6R)-10-formyltetrahydrofolate + H2O = (6S)-5,6,7,8-tetrahydrofolate + formate + H(+) [RHEA:19833]
